Path2Models BMID000000142062: Butirosin and neomycin biosynthesis
Organism: Xanthomonas axonopodis Xac29-1
3 reactions and 5 genes.
The model assigns no subsystems; reactions are grouped by the KEGG pathway of their KEGG reaction, so a group may be only a fragment of its pathway. Arrows are two-way because the pipeline did not curate directions.

1. ATP:D-glucose 6-phosphotransferase (MNXR2720_i), EC 2.7.1.1, 2.7.1.2
   H(+) + beta-D-glucose 6-phosphate(2-) + ADP <=> ATP + D-glucopyranose  (intracellular)
   Genes: XAC29_10465 or XAC29_15615 or XAC29_15875

2. FMNH2:NADP+ oxidoreductase (MNXR55424_i), EC 1.5.1.-, 1.5.1.29, 1.5.1.38, 1.5.1.39
   2 H(+) + flavin mononucleotide + NADPH <=> FMNH2 + NADP(+)  (intracellular)
   Genes: XAC29_01715 or XAC29_04335

3. FMNH2:NAD+ oxidoreductase (MNXR55427_i), EC 1.5.1.-, 1.5.1.29, 1.5.1.39, 1.5.1.41, 1.5.1.42
   2 H(+) + NADH(2-) + flavin mononucleotide <=> FMNH2 + NAD(+)  (intracellular)
   Genes: XAC29_01715 or XAC29_04335

Genes: XAC29_10465, XAC29_15615, XAC29_15875, XAC29_01715, XAC29_04335